(R)-pantothenate biosynthesis in Allobosea thiooxidans

Class: Cofactor biosynthesis. Proteins placed by automatic annotation (unreviewed entries).

Sub-pathway: (R)-pantoate from 3-methyl-2-oxobutanoate
Step 1 of 2: 3-methyl-2-oxobutanoate hydroxymethyltransferase (EC 2.1.2.11). Genes: panB (ARD30_18070, A0A0Q3M0Y8)
  (6R)-5,10-methylene-5,6,7,8-tetrahydrofolate + 3-methyl-2-oxobutanoate + H2O = 2-dehydropantoate + (6S)-5,6,7,8-tetrahydrofolate [RHEA:11824]
Step 2 of 2: 2-dehydropantoate 2-reductase (EC 1.1.1.169). Genes: ARD30_21280 (A0A0Q3ST60)
  (R)-pantoate + NADP(+) = 2-dehydropantoate + NADPH + H(+) [RHEA:16233]

Sub-pathway: (R)-pantothenate from (R)-pantoate and beta-alanine
Step 1 of 1: pantoate--beta-alanine ligase (AMP-forming) (EC 6.3.2.1). Genes: panC (ARD30_14365, A0A0Q3I5N7)
  (R)-pantoate + beta-alanine + ATP = (R)-pantothenate + AMP + diphosphate + H(+) [RHEA:10912]
